Histidine metabolism in Verminephrobacter aporrectodeae subsp tuberculatae At4
Subsystem of EMBL GEMs Verminephrobacter aporrectodeae subsp tuberculatae At4, a genome-scale metabolic model of Verminephrobacter aporrectodeae subsp tuberculatae At4. It holds 16 reactions and 18 genes.
The model file names no subsystems; reactions are grouped by the subsystem or pathway that their identifiers have in BiGG, VMH, KEGG or MetaCyc, so a group may be only a fragment of its pathway.

1. Phosphoribosylpyrophosphate synthetase (PRPPS), EC 2.7.6.1
   ATP + Alpha-D-Ribose 5-phosphate ⇌ AMP + H+ + 5-Phospho-alpha-D-ribose 1-diphosphate  (cytosol)
   Genes: WP_010105392.1

2. ATP phosphoribosyltransferase (ATPPRT), EC 2.4.2.17
   ATP + 5-Phospho-alpha-D-ribose 1-diphosphate → Diphosphate + 1-(5-Phosphoribosyl)-ATP  (cytosol)
   Genes: WP_010100164.1

3. Phosphoribosyl-ATP pyrophosphatase (PRATPP), EC 3.6.1.31
   H2O + 1-(5-Phosphoribosyl)-ATP → H+ + Diphosphate + 1-(5-Phosphoribosyl)-AMP  (cytosol)

4. Phosphoribosyl-AMP cyclohydrolase (PRAMPC), EC 3.5.4.19
   H2O + 1-(5-Phosphoribosyl)-AMP → 1-(5-Phosphoribosyl)-5-[(5-phosphoribosylamino)methylideneamino]imidazole-4-carboxamide  (cytosol)
   Genes: WP_029554033.1

5. 1-(5-phosphoribosyl)-5-[(5-phosphoribosylamino)methylideneamino)imidazole-4-carboxamide isomerase (PRMICI), EC 5.3.1.16
   1-(5-Phosphoribosyl)-5-[(5-phosphoribosylamino)methylideneamino]imidazole-4-carboxamide ⇌ 5-[(5-phospho-1-deoxyribulos-1-ylamino)methylideneamino]-1-(5-phosphoribosyl)imidazole-4-carboxamide  (cytosol)
   Genes: WP_010100340.1

6. Imidazole-glycerol-3-phosphate synthase (IG3PS), EC 4.1.3.-
   L-Glutamine + 5-[(5-phospho-1-deoxyribulos-1-ylamino)methylideneamino]-1-(5-phosphoribosyl)imidazole-4-carboxamide → 5-Amino-1-(5-Phospho-D-ribosyl)imidazole-4-carboxamide + D-erythro-1-(Imidazol-4-yl)glycerol 3-phosphate + L-Glutamate + H+  (cytosol)
   Genes: WP_010100342.1 or WP_010106051.1 or (WP_010100342.1 and WP_010106053.1) or (WP_010106051.1 and WP_010106053.1)

7. Imidazoleglycerol-phosphate dehydratase (IGPDH), EC 4.2.1.19
   D-erythro-1-(Imidazol-4-yl)glycerol 3-phosphate → H2O + 3-(Imidazol-4-yl)-2-oxopropyl phosphate  (cytosol)
   Genes: WP_040892025.1

8. Histidinol-phosphate transaminase (HSTPT), EC 2.6.1.9
   L-Glutamate + 3-(Imidazol-4-yl)-2-oxopropyl phosphate → 2-Oxoglutarate + L-Histidinol phosphate  (cytosol)
   Genes: WP_010101377.1 or WP_081479728.1

9. Histidinol-phosphatase (HISTP), EC 3.1.3.15
   H2O + L-Histidinol phosphate → L-Histidinol + Phosphate  (cytosol)
   Genes: WP_050809498.1

10. Histidinol dehydrogenase (HISTD), EC 1.1.1.23
   H2O + L-Histidinol + 2 Nicotinamide adenine dinucleotide → 3 H+ + L-Histidine + 2 Nicotinamide adenine dinucleotide - reduced  (cytosol)
   Genes: WP_010099893.1 or WP_010100162.1

11. Histidase r (HISDr), EC 4.3.1.3
   L-Histidine → Ammonium + Urocanate  (cytosol)
   Genes: WP_029554091.1

12. Urocanase (URCN), EC 4.2.1.49
   H2O + Urocanate → 4-Imidazolone-5-propanoate  (cytosol)
   Genes: WP_010101083.1

13. Imidazolonepropionase (IZPN), EC 3.5.2.7
   H2O + 4-Imidazolone-5-propanoate → H+ + N-Formimidoyl-L-glutamate  (cytosol)
   Genes: WP_010100660.1

14. Formimidoylglutamase (FGLU), EC 3.5.3.8
   H+ + H2O + N-Formimidoyl-L-glutamate → L-Glutamate + Formamide  (cytosol)

15. FORGLUIH, EC 3.5.3.13
   2 H+ + H2O + N-Formimidoyl-L-glutamate → Ammonia + N-Formyl-L-glutamate  (cytosol)
   Genes: WP_010100662.1

16. N-Formyl-L-glutamate amidohydrolase (NFORGLUAH), EC 3.5.1.68
   H2O + N-Formyl-L-glutamate → Formate + L-Glutamate + 2 H+  (cytosol)
   Genes: WP_010106143.1

Genes: WP_010100164.1, WP_010100662.1, WP_029554091.1, WP_010099893.1, WP_010100162.1, WP_050809498.1, WP_010101377.1, WP_081479728.1, WP_010100342.1, WP_010106051.1, WP_010106053.1, WP_040892025.1, WP_010100660.1, WP_010106143.1, WP_029554033.1, WP_010100340.1, WP_010105392.1, WP_010101083.1